Ribosome 50S subunit in Chlamydiifrater volucris

Genome GCF_902806995.1 (Chlamydiota); 32 of 33 orthologous groups present.

- RplA, Ribosomal protein L1 (COG0081): KJA62_RS01100 (WP_213318207.1, 231 aa)
- RplB, Ribosomal protein L2 (COG0090): KJA62_RS04205 (WP_213318759.1, 284 aa)
- RplC, Ribosomal protein L3 (COG0087): KJA62_RS04220 (WP_213318762.1, 223 aa)
- RplD, Ribosomal protein L4 (COG0088): KJA62_RS04215 (WP_213318761.1, 224 aa)
- RplE, Ribosomal protein L5 (COG0094): KJA62_RS04160 (WP_213318750.1, 180 aa)
- RplF, Ribosomal protein L6P/L9E (COG0097): KJA62_RS04150 (WP_213318748.1, 183 aa)
- RplI, Ribosomal protein L9 (COG0359): KJA62_RS00580 (WP_213318113.1, 170 aa)
- RplJ, Ribosomal protein L10 (COG0244): KJA62_RS01105 (WP_213318208.1, 171 aa)
- RplK, Ribosomal protein L11 (COG0080): KJA62_RS01095 (WP_213318206.1, 143 aa)
- RplL, Ribosomal protein L7/L12 (COG0222): KJA62_RS01110 (WP_213318209.1, 131 aa)
- RplM, Ribosomal protein L13 (COG0102): KJA62_RS01860 (WP_213318344.1, 150 aa)
- RplN, Ribosomal protein L14 (COG0093): KJA62_RS04170 (WP_213318752.1, 122 aa)
- RplO, Ribosomal protein L15 (COG0200): KJA62_RS04135 (WP_213318745.1, 144 aa)
- RplP, Ribosomal protein L16/L10AE (COG0197): KJA62_RS04185 (WP_213318755.1, 138 aa)
- RplQ, Ribosomal protein L17 (COG0203): KJA62_RS04110 (WP_213318740.1, 142 aa)
- RplR, Ribosomal protein L18 (COG0256): KJA62_RS04145 (WP_213318747.1, 123 aa)
- RplS, Ribosomal protein L19 (COG0335): KJA62_RS01315 (WP_213318248.1, 122 aa)
- RplT, Ribosomal protein L20 (COG0292): KJA62_RS00760 (WP_213318147.1, 121 aa)
- RplU, Ribosomal protein L21 (COG0261): KJA62_RS03685 (WP_213318669.1, 107 aa)
- RplV, Ribosomal protein L22 (COG0091): KJA62_RS04195 (WP_213318757.1, 109 aa)
- RplW, Ribosomal protein L23 (COG0089): KJA62_RS04210 (WP_213318760.1, 111 aa)
- RplX, Ribosomal protein L24 (COG0198): KJA62_RS04165 (WP_213318751.1, 111 aa)
- RplY, Ribosomal protein L25 (general stress protein Ctc) (COG1825): KJA62_RS00560 (WP_213318109.1, 185 aa)
- RpmA, Ribosomal protein L27 (COG0211): KJA62_RS03680 (WP_213318668.1, 85 aa)
- RpmB, Ribosomal protein L28 (COG0227): KJA62_RS02240 (WP_213318410.1, 90 aa)
- RpmC, Ribosomal protein L29 (COG0255): KJA62_RS04180 (WP_213318754.1, 72 aa)
- RpmE, Ribosomal protein L31 (COG0254): KJA62_RS01285 (WP_213318242.1, 115 aa)
- RpmF, Ribosomal protein L32 (COG0333): KJA62_RS00620 (WP_213318121.1, 61 aa)
- RpmG, Ribosomal protein L33 (COG0267): KJA62_RS01875 (WP_213318346.1, 52 aa)
- RpmH, Ribosomal protein L34 (COG0230): KJA62_RS00485 (WP_213318096.1, 45 aa)
- RpmI, Ribosomal protein L35 (COG0291): KJA62_RS00755 (WP_213318146.1, 64 aa)
- RpmJ, Ribosomal protein L36 (COG0257): KJA62_RS00490 (WP_213318097.1, 45 aa)
Not found in this genome: RpmD (COG1841)
